Methylglyoxal degradation in Metarhizium rileyi

Class: Secondary metabolite metabolism. Proteins placed by automatic annotation (unreviewed entries).

Sub-pathway: (R)-lactate from methylglyoxal
Step 1 of 2: lactoylglutathione lyase (EC 4.4.1.5). Genes: NOR_00339 (A0A167KHM7)
  (R)-S-lactoylglutathione = methylglyoxal + glutathione [RHEA:19069]
Step 2 of 2: hydroxyacylglutathione hydrolase (EC 3.1.2.6). Genes: NOR_03265 (A0A167FMD2)
  an S-(2-hydroxyacyl)glutathione + H2O = a 2-hydroxy carboxylate + glutathione + H(+) [RHEA:21864]
